A KEGG organism pathway
Organism: Leptinotarsa decemlineata (Colorado potato beetle) (Eukaryotes > Animals > Insects > Coleoptera)
Genes are placed on KEGG's reference pathway by orthology. The organism may not use every step.

Genes
- 111502084: Niemann-Pick C1 protein-like [K12385]
- 111502704: Niemann-Pick type protein homolog 1B-like [K12385]
- 111502706: Niemann-Pick type protein homolog 1B-like [K12385]
- 111507609: Niemann-Pick C1 protein-like isoform X1 [K12385]
- 111507610: Niemann-Pick C1 protein-like [K12385]
- 111514242: fasciclin-2-like [K06491]

This pathway is Virion - Ebolavirus, Lyssavirus and Morbillivirus - Leptinotarsa decemlineata (Colorado potato beetle).
KEGG pathway ldc03265
Class: Genetic Information Processing > Information processing in viruses
